Organism: Diaporthe helianthi. Proteins placed by automatic annotation (unreviewed entries).

Member: glycine hydroxymethyltransferase (EC 2.1.2.1). Genes: DHEL01_v209872 (A0A2P5HNC7), DHEL01_v201257 (A0A2P5ICU1)
  (6R)-5,10-methylene-5,6,7,8-tetrahydrofolate + glycine + H2O = (6S)-5,6,7,8-tetrahydrofolate + L-serine [RHEA:15481]
Member: formate--tetrahydrofolate ligase (EC 6.3.4.3). Genes: DHEL01_v204083 (A0A2P5I4U3)
  (6S)-5,6,7,8-tetrahydrofolate + formate + ATP = (6R)-10-formyltetrahydrofolate + ADP + phosphate [RHEA:20221]
Other members. Genes: DHEL01_v205227 (A0A2P5I1J0), DHEL01_v202647 (A0A2P5I8X3)

Pathway: tetrahydrofolate interconversion (one-carbon metabolism) in Diaporthe helianthi.
